YL32 (AGStecher/OMM12-Resource): pyrimidine deoxyribonucleotides de novo biosynthesis I
Organism: Enterocloster clostridioformis
50 reactions and 24 genes.

reaction | equation | compartment | EC | gene rule | PMID
ATP phosphohydrolase (protein-secreting) | H2O + ATP → Phosphate + H+ + ADP | cytosol | 7.1.2.2, 3.6.3.14 | ((QQQ98301_1 or QQQ98646_1 or QQR00723_1) and QQR00721_1) or QQQ98159_1 or QQQ98405_1 or QQQ98717_1 or QQQ99697_1 or QQQ99743_1 or QQR01136_1 or QQR01228_1 or QQR02167_1 or QQR02175_1 or QQR02426_1 or QQR02427_1 or QQR02527_1 or QQR02756_1 or QQR03076_1 or QQR03591_1 | -
NAD+ phosphohydrolase | H2O + NAD → 2 H+ + AMP + Nicotinamide ribonucleotide | cytosol | 3.6.1.23, 3.6.1.9, 3.6.1.19 | QQQ99452_1 | -
ATP:2'-deoxy-5-hydroxymethylcytidine-5'-diphosphate phosphotransferase | ATP + 2'-Deoxy-5-hydroxymethylcytidine-5'-diphosphate ⇌ ADP + 2'-Deoxy-5-hydroxymethylcytidine-5'-triphosphate | cytosol | 2.7.4.6 | QQR02996_1 | -
ATP:UDP phosphotransferase | ATP + UDP ⇌ ADP + UTP | cytosol | 2.7.4.6 | QQR02996_1 | -
UTP phosphohydrolase | H2O + UTP → Phosphate + H+ + UDP | cytosol | 3.6.1.15 | - | -
Uridine triphosphate pyrophosphohydrolase | H2O + UTP → PPi + 2 H+ + UMP | cytosol | 3.6.1.23, 3.6.1.9, 3.6.1.19 | QQQ99452_1 | -
FAD nucleotidohydrolase | H2O + FAD → 2 H+ + AMP + FMN | cytosol | 3.6.1.23, 3.6.1.9, 3.6.1.19 | QQQ99452_1 | -
TMDSf | 5-10-Methylenetetrahydrofolate + dUMP + FMNH2 ⇌ H+ + FMN + Tetrahydrofolate + dTMP | cytosol | 2.1.1.45 | QQR02147_1 | -
ATP:dTMP phosphotransferase | H+ + ATP + dTMP ⇌ ADP + dTDP | cytosol | 2.7.4.12, 2.7.4.13, 2.7.4.9 | - | -
ATP:dTDP phosphotransferase | ATP + dTDP ⇌ ADP + TTP | cytosol | 2.7.4.6 | QQR02996_1 | -
NUCLEOSIDE-TRIPHOSPHATASE-RXN | H2O + TTP → Phosphate + H+ + dTDP | cytosol | 3.6.1.15 | - | -
UDP-glucose glucophosphohydrolase | H2O + UDP-glucose → 2 H+ + UMP + Glucose-1-phosphate | cytosol | 3.6.1.23, 3.6.1.9, 3.6.1.19 | QQQ99452_1 | -
ATP:GDP phosphotransferase | ATP + GDP ⇌ ADP + GTP | cytosol | 2.7.4.6 | QQR02996_1 | -
GTP phosphohydrolase (vesicle-releasing) | H2O + GTP → Phosphate + H+ + GDP | cytosol | 3.6.1.15 | - | -
GTP diphosphohydrolase (diphosphate-forming) | H2O + GTP → PPi + 2 H+ + GMP | cytosol | 3.6.1.23, 3.6.1.9, 3.6.1.19 | QQQ99452_1 | -
3'-phosphoadenylyl-sulfate sulfohydrolase | H2O + 3-phosphoadenylylsulfate → 2 H+ + Adenosine 3-5-bisphosphate + Sulfate | cytosol | 3.6.1.23, 3.6.1.9, 3.6.1.19 | QQQ99452_1 | -
Thiamin diphosphate phosphohydrolase | H2O + TPP → Phosphate + 2 H+ + Thiamine phosphate | cytosol | 3.6.1.15 | - | -
XTP pyrophosphohydrolase | H2O + XTP → PPi + 2 H+ + XMP | cytosol | 3.6.1.23, 3.6.1.9, 3.6.1.19 | QQQ99452_1 | -
Deamino-NAD+ nucleotidohydrolase | H2O + Deamido-NAD → 2 H+ + AMP + Nicotinate ribonucleotide | cytosol | 3.6.1.23, 3.6.1.9, 3.6.1.19 | QQQ99452_1 | -
Dephospho-CoA nucleotidohydrolase | H2O + Dephospho-CoA → 2 H+ + AMP + Phosphopantetheine | cytosol | 3.6.1.23, 3.6.1.9, 3.6.1.19 | QQQ99452_1 | -
Dinucleotide nucleotidohydrolase | H2O + Dinucleotide → 2 Mononucleotide | cytosol | 3.6.1.23, 3.6.1.9, 3.6.1.19 | QQQ99452_1 | -
nucleoside-triphosphatase (XTP) | H2O + XTP → Phosphate + H+ + XDP | cytosol | 3.6.1.15 | - | -
inosine triphosphate pyrophosphatase | H2O + 6-Thioinosine-5'-triphosphate → PPi + H+ + 6-Thioinosine 5'-monophosphate | cytosol | 3.6.1.23, 3.6.1.9, 3.6.1.19 | QQQ99452_1 | -
ATP:nucleoside-diphosphate phosphotransferase | ATP + NDP ⇌ ADP + NTP | cytosol | 2.7.4.6 | QQR02996_1 | -
NTP phosphohydrolase | H2O + NTP → Phosphate + H+ + NDP | cytosol | 3.6.1.15 | - | -
CTP phosphohydrolase | H2O + CTP → Phosphate + H+ + CDP | cytosol | 3.6.1.15 | - | -
ATP:CDP phosphotransferase | ATP + CDP ⇌ ADP + CTP | cytosol | 2.7.4.6 | QQR02996_1 | -
2'-Deoxycytidine diphosphate:oxidized-thioredoxin 2'-oxidoreductase | CDP + trdrd → H2O + dCDP + trdox | cytosol | 1.17.4.1 | QQR03382_1 and QQR03383_1 | -
ATP:dCDP phosphotransferase | ATP + dCDP ⇌ ADP + dCTP | cytosol | 2.7.4.6 | QQR02996_1 | -
nucleoside triphosphate phosphohydrolase | H2O + dCTP → Phosphate + H+ + dCDP | cytosol | 3.6.1.15 | - | -
2'-Deoxyribonucleoside diphosphate:oxidized-thioredoxin 2'-oxidoreductase | H2O + trdox + 2'-Deoxyribonucleoside diphosphate ⇌ trdrd + Ribonucleoside diphosphate | cytosol | 1.17.4.1 | QQR03382_1 and QQR03383_1 | -
2'-Deoxyadenosine 5'-diphosphate:oxidized-thioredoxin 2'-oxidoreductase | ADP + trdrd → H2O + dADP + trdox | cytosol | 1.17.4.1 | QQR03382_1 and QQR03383_1 | -
ATP:dADP phosphotransferase | ATP + dADP ⇌ ADP + dATP | cytosol | 2.7.4.6 | QQR02996_1 | -
nucleoside triphosphate phosphohydrolase | H2O + dATP → Phosphate + H+ + dADP | cytosol | 3.6.1.15 | - | -
2'-Deoxyguanosine 5'-diphosphate:oxidized-thioredoxin 2'-oxidoreductase | GDP + trdrd → H2O + dGDP + trdox | cytosol | 1.17.4.1 | QQR03382_1 and QQR03383_1 | -
ATP:dGDP phosphotransferase | ATP + dGDP ⇌ ADP + dGTP | cytosol | 2.7.4.6 | QQR02996_1 | -
2'-Deoxyguanosine 5'-triphosphate diphosphohydrolase | H2O + dGTP → PPi + 2 H+ + dGMP | cytosol | 3.6.1.23, 3.6.1.9, 3.6.1.19 | QQQ99452_1 | -
nucleoside triphosphate phosphohydrolase | H2O + dGTP → Phosphate + H+ + dGDP | cytosol | 3.6.1.15 | - | -
2'-Deoxyuridine 5'-diphosphate:oxidized-thioredoxin 2'-oxidoreductase | UDP + trdrd → H2O + dUDP + trdox | cytosol | 1.17.4.1 | QQR03382_1 and QQR03383_1 | -
ATP:dUMP phosphotransferase | H+ + ATP + dUMP ⇌ ADP + dUDP | cytosol | 2.7.4.12, 2.7.4.13, 2.7.4.9 | - | -
ATP:dUDP phosphotransferase | ATP + dUDP ⇌ ADP + dUTP | cytosol | 2.7.4.6 | QQR02996_1 | -
dUTP nucleotidohydrolase | H2O + dUTP → PPi + 2 H+ + dUMP | cytosol | 3.6.1.23, 3.6.1.9, 3.6.1.19 | QQQ99452_1 | -
5,10-Methylenetetrahydrofolate:dUMP C-methyltransferase | 5-10-Methylenetetrahydrofolate + dUMP → Dihydrofolate + dTMP | cytosol | 2.1.1.45 | QQR02147_1 | -
dUTP nucleotidohydrolase | H2O + dUTP → Phosphate + H+ + dUDP | cytosol | 3.6.1.15 | - | -
ITP phosphohydrolase | H2O + ITP → Phosphate + H+ + IDP | cytosol | 3.6.1.15 | - | -
ATP:IDP phosphotransferase | ATP + IDP ⇌ ADP + ITP | cytosol | 2.7.4.6 | QQR02996_1 | -
Inosine 5'-triphosphate pyrophosphohydrolase | H2O + ITP → PPi + 2 H+ + IMP | cytosol | 3.6.1.23, 3.6.1.9, 3.6.1.19 | QQQ99452_1 | -
ATP:dIDP phosphotransferase | ATP + dIDP ⇌ ADP + dITP | cytosol | 2.7.4.6 | QQR02996_1 | -
2'-Deoxyinosine-5'-triphosphate pyrophosphohydrolase | H2O + dITP → PPi + 2 H+ + dIMP | cytosol | 3.6.1.23, 3.6.1.9, 3.6.1.19 | QQQ99452_1 | -
nucleoside-triphosphatase (dITP) | H2O + dITP → Phosphate + H+ + dIDP | cytosol | 3.6.1.15 | - | -